DTDP-L-rhamnose biosynthesis in Nocardioides mesophilus

Class: Carbohydrate biosynthesis. Proteins placed by automatic annotation (unreviewed entries).

Other members. Genes: rfbD (H9L09_06175, A0A7G9REE1)
